Pathway: Quorum sensing - Spirosoma sp. KCTC 42546
KEGG pathway spik02024
Organism: Spirosoma sp. KCTC 42546 (Prokaryotes > Bacteria > Bacteroidota > Spirosoma)
Genes are placed on KEGG's reference pathway by orthology. The organism may not use every step.
Only part of this genome's gene assignments is listed here.
Class: Cellular Processes > Cellular community - prokaryotes

Quorum sensing (QS) is a regulatory system that allows bacteria to share information about cell density and adjust gene expression accordingly. All QS bacteria produce and release chemical signal molecules called autoinducers (AIs) that increase in concentration as a function of cell density. The most commonly studied AIs belong to one of the following three categories: acylated homoserine lactones, also referred to as AI-1, used by Gram-negative bacteria; peptide signals, used by Gram-positive bacteria; and AI-2, used by both Gram-negative and Gram-positive bacteria. QS can be divided into at least 4 steps: production of AIs by the bacterial cell; release of AIs, either actively or passively, into the surrounding environment; recognition of AIs by specific receptors; and leading to changes in gene regulation once they exceed a threshold concentration. The processes controlled by QS include virulence, competence, conjugation, antibiotic production, motility, sporulation, and biofilm formation.

Genes
* EXU85_11730: phospholipase C, phosphocholine-specific [K01114; EC 3.1.4.3]
* EXU85_34380: mannan endo-1,4-beta-mannosidase [K01218; EC 3.2.1.78]
* EXU85_07915: endopeptidase [K01318; EC 3.4.21.19]
* ribA (EXU85_15920): GTP cyclohydrolase II RibA [K01497; EC 3.5.4.25]
* EXU85_35015: anthranilate synthase component I family protein [K01657; EC 4.1.3.27]
* EXU85_09195: aminodeoxychorismate/anthranilate synthase component II [K01658; EC 4.1.3.27]
* EXU85_35010: aminodeoxychorismate/anthranilate synthase component II [K01658; EC 4.1.3.27]
* EXU85_02055: AMP-binding protein [K01897; EC 6.2.1.3]
* EXU85_04740: AMP-binding protein [K01897; EC 6.2.1.3]
* EXU85_30265: AMP-binding protein [K01897; EC 6.2.1.3]
* secA (EXU85_32660): preprotein translocase subunit SecA [K03070; EC 7.4.2.8]
* secE (EXU85_29075): preprotein translocase subunit SecE [K03073]
* secG (EXU85_10960): preprotein translocase subunit SecG [K03075]
* secY (EXU85_01710): preprotein translocase subunit SecY [K03076]
* EXU85_31830: signal recognition particle protein [K03106; EC 3.6.5.4]
* ftsY (EXU85_01095): fused signal recognition particle receptor [K03110]
* yajC (EXU85_06420): preprotein translocase subunit YajC [K03210]
* yidC (EXU85_16075): YidC/Oxa1 family membrane protein insertase [K03217]
* EXU85_02125: response regulator transcription factor [K07692]
* ribD (EXU85_09895): bifunctional diaminohydroxyphosphoribosylaminopyrimidine deaminase/5-amino-6-(5-phosphoribosylamino)uracil reductase RibD [K11752; EC 3.5.4.26, 1.1.1.193]
* EXU85_31230: tetratricopeptide repeat protein [K20263; EC 2.7.13.3]
* EXU85_28850: HlyD family efflux transporter periplasmic adaptor subunit [K20345]
